Cell Envelope Biosynthesis in Dietzia maris DSM 43672
Subsystem of EMBL GEMs Dietzia maris DSM 43672, a genome-scale metabolic model of Dietzia maris DSM 43672. It holds 68 reactions and 39 genes.
The model file names no subsystems; reactions are grouped by the subsystem or pathway that their identifiers have in BiGG, VMH, KEGG or MetaCyc, so a group may be only a fragment of its pathway.

1. D-alanine-D-alanine ligase (reversible), EC 6.3.2.4
   2 D-Alanine + ATP <-> ADP + D-Alanyl-D-alanine + H+ + Phosphate  (cytosol)
   Genes: WP_061227781.1

2. UDP-N-acetylmuramoyl-L-alanyl-D-glutamyl-meso-2,6-diaminopimeloyl-D-alanyl-D-alanine synthetase, EC 6.3.2.10
   D-Alanyl-D-alanine + ATP + UDP-N-acetylmuramoyl-L-alanyl-D-gamma-glutamyl-meso-2,6-diaminopimelate -> ADP + H+ + Phosphate + UDP-N-acetylmuramoyl-L-alanyl-D-glutamyl-meso-2,6-diaminopimeloyl-D-alanyl-D-alanine  (cytosol)
   Genes: WP_061913775.1

3. Phospho-N-acetylmuramoyl-pentapeptide-transferase (meso-2,6-diaminopimelate), EC 2.7.8.13
   Undecaprenyl phosphate + UDP-N-acetylmuramoyl-L-alanyl-D-glutamyl-meso-2,6-diaminopimeloyl-D-alanyl-D-alanine -> Undecaprenyl-diphospho-N-acetylmuramoyl-L-alanyl-D-glutamyl-meso-2,6-diaminopimeloyl-D-alanyl-D-alanine + UMP  (cytosol)
   Genes: WP_061913777.1

4. UDP-N-acetylglucosamine-N-acetylmuramyl-(pentapeptide)pyrophosphoryl-undecaprenol N-acetylglucosamine transferase, EC 2.4.1.227
   UDP-N-acetyl-D-glucosamine + Undecaprenyl-diphospho-N-acetylmuramoyl-L-alanyl-D-glutamyl-meso-2,6-diaminopimeloyl-D-alanyl-D-alanine -> H+ + Undecaprenyl-diphospho-N-acetylmuramoyl-(N-acetylglucosamine)-L-ala-D-glu-meso-2,6-diaminopimeloyl-D-ala-D-ala + UDP  (cytosol)
   Genes: WP_061917676.1

5. PBP substrate translocator
   Undecaprenyl-diphospho-N-acetylmuramoyl-(N-acetylglucosamine)-L-ala-D-glu-meso-2,6-diaminopimeloyl-D-ala-D-ala [cytosol] <-> Undecaprenyl-diphospho-N-acetylmuramoyl-(N-acetylglucosamine)-L-ala-D-glu-meso-2,6-diaminopimeloyl-D-ala-D-ala [extracellular space]

6. Ethanolamine ammonia-lyase, EC 4.3.1.7
   Ethanolamine -> Acetaldehyde + Ammonium  (cytosol)

7. Fatty-acid-CoA ligase (decanoate transport via vectoral Co-A coupling)
   ATP [cytosol] + Coenzyme A [cytosol] + Decanoate (n-C10:0) [periplasm] + H+ [periplasm] -> AMP [cytosol] + Decanoyl-CoA (n-C10:0CoA) [cytosol] + H+ [cytosol] + Diphosphate [cytosol]
   Genes: WP_061228823.1 or WP_061229015.1 or WP_061915394.1 or WP_061917269.1 or WP_063935149.1

8. Fatty-acid-CoA thioesterase (decanoate), EC 3.1.2.2
   Decanoyl-CoA (n-C10:0CoA) + H2O -> Coenzyme A + Decanoate (n-C10:0) + H+  (cytosol)

9. Acyl-[acyl-carrier-protein] synthetase  (n-C10:0), EC 6.2.1.20
   Acyl carrier protein + ATP + Decanoate (n-C10:0) -> AMP + Decanoyl-ACP (n-C10:0ACP) + Diphosphate  (cytosol)
   Genes: WP_061227834.1

10. 3-oxoacyl-[acyl-carrier-protein] synthase (n-C12:0), EC 2.3.1.86
   Decanoyl-ACP (n-C10:0ACP) + H+ + Malonyl-[acyl-carrier protein] -> 3-Oxododecanoyl-[acyl-carrier protein] + Acyl carrier protein + CO2  (cytosol)

11. 3-oxoacyl-[acyl-carrier-protein] reductase (n-C12:0), EC 2.3.1.86
   3-Oxododecanoyl-[acyl-carrier protein] + H+ + Nicotinamide adenine dinucleotide phosphate - reduced <-> (R)-3-Hydroxydodecanoyl-[acyl-carrier protein] + Nicotinamide adenine dinucleotide phosphate  (cytosol)
   Genes: WP_061914505.1 or WP_061915489.1 or WP_063935312.1 or WP_063935492.1 or WP_063935537.1 or WP_063935613.1

12. 3-hydroxyacyl-[acyl-carrier-protein] dehydratase (n-C12:0), EC 4.2.1.59
   (R)-3-Hydroxydodecanoyl-[acyl-carrier protein] -> H2O + Trans-Dodec-2-enoyl-[acyl-carrier protein]  (cytosol)

13. Enoyl-[acyl-carrier-protein] reductase (NADH) (n-C12:0), EC 2.3.1.-
   H+ + Nicotinamide adenine dinucleotide - reduced + Trans-Dodec-2-enoyl-[acyl-carrier protein] -> Dodecanoyl-ACP (n-C12:0ACP) + Nicotinamide adenine dinucleotide  (cytosol)
   Genes: WP_063935359.1

14. Acyl-[acyl-carrier-protein] synthetase (n-C14:0), EC 6.2.1.20
   Acyl carrier protein + ATP + Tetradecanoate (n-C14:0) -> AMP + Myristoyl-ACP (n-C14:0ACP) + Diphosphate  (cytosol)
   Genes: WP_061227834.1

15. 3-oxoacyl-[acyl-carrier-protein] synthase (n-C16:0), EC 2.3.1.86
   H+ + Malonyl-[acyl-carrier protein] + Myristoyl-ACP (n-C14:0ACP) -> 3-Oxohexadecanoyl-[acyl-carrier protein] + Acyl carrier protein + CO2  (cytosol)

16. 3-oxoacyl-[acyl-carrier-protein] reductase (n-C16:0), EC 2.3.1.86
   3-Oxohexadecanoyl-[acyl-carrier protein] + H+ + Nicotinamide adenine dinucleotide phosphate - reduced <-> R-3-hydroxypalmitoyl-[acyl-carrier protein] + Nicotinamide adenine dinucleotide phosphate  (cytosol)
   Genes: WP_061914505.1 or WP_061915489.1 or WP_063935312.1 or WP_063935492.1 or WP_063935537.1 or WP_063935613.1

17. 3-hydroxyacyl-[acyl-carrier-protein] dehydratase (n-C16:0), EC 4.2.1.59
   R-3-hydroxypalmitoyl-[acyl-carrier protein] -> H2O + Trans-Hexadec-2-enoyl-[acyl-carrier protein]  (cytosol)

18. Enoyl-[acyl-carrier-protein] reductase (NADH) (n-C16:0), EC 1.3.1.9
   H+ + Nicotinamide adenine dinucleotide - reduced + Trans-Hexadec-2-enoyl-[acyl-carrier protein] -> Nicotinamide adenine dinucleotide + Palmitoyl-ACP (n-C16:0ACP)  (cytosol)
   Genes: WP_063935359.1

19. 3-oxoacyl-[acyl-carrier-protein] synthase (n-C18:0), EC 2.3.1.41
   H+ + Malonyl-[acyl-carrier protein] + Palmitoyl-ACP (n-C16:0ACP) -> 3-Oxooctadecanoyl-[acyl-carrier protein] + Acyl carrier protein + CO2  (cytosol)

20. 3-oxoacyl-[acyl-carrier-protein] reductase (n-C18:0), EC 1.1.1.100
   3-Oxooctadecanoyl-[acyl-carrier protein] + H+ + Nicotinamide adenine dinucleotide phosphate - reduced <-> (R)-3-Hydroxyoctadecanoyl-[acyl-carrier protein] + Nicotinamide adenine dinucleotide phosphate  (cytosol)
   Genes: WP_061914505.1 or WP_061915489.1 or WP_063935312.1 or WP_063935492.1 or WP_063935537.1 or WP_063935613.1

21. 3-hydroxyacyl-[acyl-carrier-protein] dehydratase (n-C18:0), EC 4.2.1.61
   (R)-3-Hydroxyoctadecanoyl-[acyl-carrier protein] -> H2O + Trans-octadec-2-enoyl-[acyl-carrier protein]  (cytosol)

22. Enoyl-[acyl-carrier-protein] reductase (NADH) (n-C18:0), EC 1.3.1.9
   H+ + Nicotinamide adenine dinucleotide - reduced + Trans-octadec-2-enoyl-[acyl-carrier protein] -> Nicotinamide adenine dinucleotide + Octadecanoyl-ACP (n-C18:0ACP)  (cytosol)
   Genes: WP_063935359.1

23. Acyl-[acyl-carrier-protein] synthetase  (n-C14:1), EC 6.2.1.20
   Acyl carrier protein + ATP + Tetradecenoate (n-C14:1) -> AMP + Diphosphate + Cis-tetradec-7-enoyl-[acyl-carrier protein] (n-C14:1)  (cytosol)
   Genes: WP_061227834.1

24. Acyl-[acyl-carrier-protein] synthetase  (n-C16:0), EC 6.2.1.20
   Acyl carrier protein + ATP + Hexadecanoate (n-C16:0) -> AMP + Palmitoyl-ACP (n-C16:0ACP) + Diphosphate  (cytosol)
   Genes: WP_061227834.1

25. Acyl-[acyl-carrier-protein] synthetase  (n-C16:1)
   Acyl carrier protein + ATP + Hexadecenoate (n-C16:1) -> AMP + Cis-hexadec-9-enoyl-[acyl-carrier protein] (n-C16:1) + Diphosphate  (cytosol)
   Genes: WP_061227834.1

26. Acyl-[acyl-carrier-protein] synthetase  (n-C18:1)
   Acyl carrier protein + ATP + Octadecenoate (n-C18:1) -> AMP + Cis-octadec-11-enoyl-[acyl-carrier protein] (n-C18:1) + Diphosphate  (cytosol)
   Genes: WP_061227834.1

27. Acyl-[acyl-carrier-protein] synthetase  (n-C18:0), EC 6.2.1.20
   Acyl carrier protein + ATP + Octadecanoate (n-C18:0) -> AMP + Octadecanoyl-ACP (n-C18:0ACP) + Diphosphate  (cytosol)
   Genes: WP_061227834.1

28. Acyl-[acyl-carrier-protein] synthetase  (n-C12:0), EC 6.2.1.
   Acyl carrier protein + ATP + Dodecanoate (n-C12:0) -> AMP + Dodecanoyl-ACP (n-C12:0ACP) + Diphosphate  (cytosol)
   Genes: WP_061227834.1

29. Fatty-acid-CoA ligase (dodecanoate transport via vectoral Co-A coupling)
   ATP [cytosol] + Coenzyme A [cytosol] + Dodecanoate (n-C12:0) [periplasm] + H+ [periplasm] -> AMP [cytosol] + Dodecanoyl-CoA (n-C12:0CoA) [cytosol] + H+ [cytosol] + Diphosphate [cytosol]
   Genes: WP_061228823.1 or WP_061229015.1 or WP_061915394.1 or WP_061917269.1 or WP_063935149.1

30. Fatty-acid-CoA ligase (tetradecanoate transport via vectoral Co-A coupling)
   ATP [cytosol] + Coenzyme A [cytosol] + H+ [periplasm] + Tetradecanoate (n-C14:0) [periplasm] -> AMP [cytosol] + H+ [cytosol] + Diphosphate [cytosol] + Tetradecanoyl-CoA (n-C14:0CoA) [cytosol]
   Genes: WP_061228823.1 or WP_061229015.1 or WP_061915394.1 or WP_061917269.1 or WP_063935149.1

31. Fatty-acid-CoA thioesterase (tetradecanoate), EC 3.1.2.2
   H2O + Tetradecanoyl-CoA (n-C14:0CoA) -> Coenzyme A + H+ + Tetradecanoate (n-C14:0)  (cytosol)
   Genes: WP_083961655.1

32. Fatty-acid-CoA ligase (tetradecenoate transport via vectoral Co-A coupling)
   ATP [cytosol] + Coenzyme A [cytosol] + H+ [periplasm] + Tetradecenoate (n-C14:1) [periplasm] -> AMP [cytosol] + H+ [cytosol] + Diphosphate [cytosol] + Tetradecenoyl-CoA (n-C14:1CoA) [cytosol]
   Genes: WP_061228823.1 or WP_061915394.1 or WP_061917269.1 or WP_063935149.1

33. Fatty-acid-CoA thioesterase (tetradecenoate)
   H2O + Tetradecenoyl-CoA (n-C14:1CoA) -> Coenzyme A + H+ + Tetradecenoate (n-C14:1)  (cytosol)

34. Fatty-acid-CoA ligase (hexadecanoate transport via vectoral Co-A coupling)
   ATP [cytosol] + Coenzyme A [cytosol] + H+ [periplasm] + Hexadecanoate (n-C16:0) [periplasm] -> AMP [cytosol] + H+ [cytosol] + Palmitoyl-CoA (n-C16:0CoA) [cytosol] + Diphosphate [cytosol]
   Genes: WP_061228823.1 or WP_061229015.1 or WP_061915394.1 or WP_061917269.1 or WP_063935149.1

35. Fatty-acid-CoA thioesterase (hexadecanoate), EC 3.1.2.22
   H2O + Palmitoyl-CoA (n-C16:0CoA) -> Coenzyme A + H+ + Hexadecanoate (n-C16:0)  (cytosol)
   Genes: WP_083961655.1

36. Fatty-acid-CoA ligase (hexadecenoate transport via vectoral Co-A coupling)
   ATP [cytosol] + Coenzyme A [cytosol] + H+ [periplasm] + Hexadecenoate (n-C16:1) [periplasm] -> AMP [cytosol] + H+ [cytosol] + Hexadecenoyl-CoA (n-C16:1CoA) [cytosol] + Diphosphate [cytosol]
   Genes: WP_061228823.1 or WP_061915394.1 or WP_061917269.1 or WP_063935149.1

37. Fatty-acid-CoA thioesterase (hexadecenoate)
   H2O + Hexadecenoyl-CoA (n-C16:1CoA) -> Coenzyme A + H+ + Hexadecenoate (n-C16:1)  (cytosol)
   Genes: WP_083961655.1

38. Fatty-acid-CoA ligase (octadecanoate transport via vectoral Co-A coupling)
   ATP [cytosol] + Coenzyme A [cytosol] + H+ [periplasm] + Octadecanoate (n-C18:0) [periplasm] -> AMP [cytosol] + H+ [cytosol] + Diphosphate [cytosol] + Stearoyl-CoA (n-C18:0CoA) [cytosol]
   Genes: WP_061228823.1 or WP_061915394.1 or WP_061917269.1 or WP_063935149.1

39. Fatty-acid-CoA thioesterase (octadecanoate), EC 3.1.2.2
   H2O + Stearoyl-CoA (n-C18:0CoA) -> Coenzyme A + H+ + Octadecanoate (n-C18:0)  (cytosol)

40. Fatty-acid-CoA ligase (octadecenoate transport via vectoral Co-A coupling)
   ATP [cytosol] + Coenzyme A [cytosol] + H+ [periplasm] + Octadecenoate (n-C18:1) [periplasm] -> AMP [cytosol] + H+ [cytosol] + Octadecenoyl-CoA (n-C18:1CoA) [cytosol] + Diphosphate [cytosol]
   Genes: WP_061228823.1 or WP_061915394.1 or WP_061917269.1 or WP_063935149.1

41. Fatty-acid-CoA thioesterase (octadecenoate)
   H2O + Octadecenoyl-CoA (n-C18:1CoA) -> Coenzyme A + H+ + Octadecenoate (n-C18:1)  (cytosol)

42. Fatty-acid-CoA ligase (hexanoate transport via vectoral Co-A coupling)
   ATP [cytosol] + Coenzyme A [cytosol] + H+ [periplasm] + Hexanoate (n-C6:0) [periplasm] -> AMP [cytosol] + H+ [cytosol] + Hexanoyl-CoA (n-C6:0CoA) [cytosol] + Diphosphate [cytosol]
   Genes: WP_061228823.1 or WP_061229015.1 or WP_061915394.1 or WP_061917269.1 or WP_063935149.1

43. Fatty-acid-CoA ligase (octanoate transport via vectoral Co-A coupling)
   ATP [cytosol] + Coenzyme A [cytosol] + H+ [periplasm] + Octanoate (n-C8:0) [periplasm] -> AMP [cytosol] + H+ [cytosol] + Octanoyl-CoA (n-C8:0CoA) [cytosol] + Diphosphate [cytosol]
   Genes: WP_061228823.1 or WP_061229015.1 or WP_061915394.1 or WP_061917269.1 or WP_063935149.1

44. Glucosamine-1-phosphate N-acetyltransferase, EC 2.3.1.157
   Acetyl-CoA + D-Glucosamine 1-phosphate -> N-Acetyl-D-glucosamine 1-phosphate + Coenzyme A + H+  (cytosol)
   Genes: WP_061913856.1

45. UDP-N-acetylglucosamine diphosphorylase, EC 2.7.7.23
   N-Acetyl-D-glucosamine 1-phosphate + H+ + UTP -> Diphosphate + UDP-N-acetyl-D-glucosamine  (cytosol)
   Genes: WP_061913856.1

46. UDP-N-acetylglucosamine 1-carboxyvinyltransferase, EC 2.5.1.7
   Phosphoenolpyruvate + UDP-N-acetyl-D-glucosamine -> Phosphate + UDP-N-acetyl-3-O-(1-carboxyvinyl)-D-glucosamine  (cytosol)
   Genes: WP_063934945.1

47. UDP-N-acetylenolpyruvoylglucosamine reductase, EC 1.3.1.98
   H+ + Nicotinamide adenine dinucleotide phosphate - reduced + UDP-N-acetyl-3-O-(1-carboxyvinyl)-D-glucosamine -> Nicotinamide adenine dinucleotide phosphate + UDP-N-acetylmuramate  (cytosol)
   Genes: WP_061228010.1

48. UDP-N-acetylmuramoyl-L-alanine synthetase, EC 6.3.2.8
   L-Alanine + ATP + UDP-N-acetylmuramate -> ADP + H+ + Phosphate + UDP-N-acetylmuramoyl-L-alanine  (cytosol)
   Genes: WP_083961805.1

49. UDP-N-acetylmuramoyl-L-alanyl-D-glutamate synthetase, EC 6.3.2.9
   ATP + D-Glutamate + UDP-N-acetylmuramoyl-L-alanine -> ADP + H+ + Phosphate + UDP-N-acetylmuramoyl-L-alanyl-D-glutamate  (cytosol)
   Genes: WP_061913779.1

50. UDP-N-acetylmuramoyl-L-alanyl-D-glutamyl-meso-2,6-diaminopimelate synthetase, EC 6.3.2.13
   Meso-2,6-Diaminoheptanedioate + ATP + UDP-N-acetylmuramoyl-L-alanyl-D-glutamate -> ADP + H+ + Phosphate + UDP-N-acetylmuramoyl-L-alanyl-D-gamma-glutamyl-meso-2,6-diaminopimelate  (cytosol)
   Genes: WP_061229685.1 or WP_061913773.1

51. Alpha-D-glucose cytidylyltransferase, EC 2.7.7.33
   CTP + D-Glucose 1-phosphate + H+ <-> Diphosphate + CDP-glucose  (cytosol)

52. CDP glucose 4 6 dehydratase, EC 4.2.1.45
   CDP-glucose -> H2O + CDP-4-dehydro-6-deoxy-D-glucose  (cytosol)

53. CDP 4 dehydro 6 deoxyglucose reductase
   H+ + Nicotinamide adenine dinucleotide - reduced + CDP-4-dehydro-6-deoxy-D-glucose -> H2O + Nicotinamide adenine dinucleotide + CDP-4-dehydro-3-6-dideoxy-D-glucose  (cytosol)

54. CDP abequose synthase
   H+ + Nicotinamide adenine dinucleotide - reduced + CDP-4-dehydro-3-6-dideoxy-D-glucose -> Nicotinamide adenine dinucleotide + CDP-abequose  (cytosol)

55. Glucose-1-phosphate thymidylyltransferase, EC 2.7.7.24
   DTTP + D-Glucose 1-phosphate + H+ -> DTDPglucose + Diphosphate  (cytosol)
   Genes: WP_063935599.1

56. DTDPglucose 4,6-dehydratase, EC 4.2.1.46
   DTDPglucose -> DTDP-4-dehydro-6-deoxy-D-glucose + H2O  (cytosol)
   Genes: WP_061229490.1 or WP_063935614.1

57. DTDP-4-dehydrorhamnose 3,5-epimerase, EC 5.1.3.13
   DTDP-4-dehydro-6-deoxy-D-glucose -> DTDP-4-dehydro-6-deoxy-L-mannose  (cytosol)
   Genes: WP_063935594.1

58. DTDP-4-dehydrorhamnose reductase, EC 1.1.1.133
   DTDP-4-dehydro-6-deoxy-L-mannose + H+ + Nicotinamide adenine dinucleotide phosphate - reduced -> DTDP-L-rhamnose + Nicotinamide adenine dinucleotide phosphate  (cytosol)
   Genes: WP_063935598.1

59. UTP-glucose-1-phosphate uridylyltransferase (irreversible), EC 2.7.7.9
   D-Glucose 1-phosphate + H+ + UTP -> Diphosphate + UDPglucose  (cytosol)
   Genes: WP_063935141.1

60. UDPglucose 6-dehydrogenase, EC 1.1.1.22
   H2O + 2 Nicotinamide adenine dinucleotide + UDPglucose -> 3 H+ + 2 Nicotinamide adenine dinucleotide - reduced + UDP-D-glucuronate  (cytosol)
   Genes: WP_063935258.1

61. Glutamine-fructose-6-phosphate transaminase, EC 2.6.1.16
   D-Fructose 6-phosphate + L-Glutamine -> D-Glucosamine 6-phosphate + L-Glutamate  (cytosol)
   Genes: WP_061913950.1

62. Phosphoglucosamine mutase, EC 5.4.2.10
   D-Glucosamine 1-phosphate <-> D-Glucosamine 6-phosphate  (cytosol)

63. Glutamate racemase, EC 5.1.1.3
   D-Glutamate <-> L-Glutamate  (cytosol)
   Genes: WP_061916392.1

64. Myo-inositol 1-phosphatase, EC 3.1.3.25
   H2O + 1D-myo-Inositol 1-phosphate -> Myo-Inositol + Phosphate  (cytosol)
   Genes: WP_007628748.1 or WP_061914549.1 or WP_061915609.1

65. O-antigen Acetyl-Transferase
   Acetyl-CoA + Undecaprenyl diphosphate galactose-rhamnose-mannose-abequose -> Coenzyme A + Undecaprenyl diphosphate galactose-rhamnose-mannose-abequose-acetyl  (cytosol)

66. Undecaprenyl-diphosphatase
   H2O + Undecaprenyl diphosphate -> H+ + Phosphate + Undecaprenyl phosphate  (cytosol)
   Genes: WP_081470520.1

67. GDP-mannose phyrophosphatase, EC 3.6.1.21
   GDP-D-mannose + H2O -> GMP + 2 H+ + D-Mannose 1-phosphate  (cytosol)

68. Mannose-1-phosphate guanylyltransferase (GDP), EC 2.7.7.22
   GDP + H+ + D-Mannose 1-phosphate -> GDP-D-mannose + Phosphate  (cytosol)
   Genes: WP_061914073.1